Organism: Rhodobacter ferrooxidans. Proteins placed by automatic annotation (unreviewed entries).

Member: glycine hydroxymethyltransferase (EC 2.1.2.1); D-alanine 2-hydroxymethyltransferase (EC 2.1.2.7). Genes: glyA (Rsw2DRAFT_0782, C8RYA4)
  (6R)-5,10-methylene-5,6,7,8-tetrahydrofolate + glycine + H2O = (6S)-5,6,7,8-tetrahydrofolate + L-serine [RHEA:15481]
  (6R)-5,10-methylene-5,6,7,8-tetrahydrofolate + D-alanine + H2O = 2-methylserine + (6S)-5,6,7,8-tetrahydrofolate [RHEA:10064]
Member: methylenetetrahydrofolate reductase (NADH) (EC 1.5.1.54); methylenetetrahydrofolate reductase [NAD(P)H] (EC 1.5.1.20). Genes: Rsw2DRAFT_0624 (C8RXU6)
  (6S)-5-methyl-5,6,7,8-tetrahydrofolate + NAD(+) = (6R)-5,10-methylene-5,6,7,8-tetrahydrofolate + NADH + H(+) [RHEA:19821]
Member: formate--tetrahydrofolate ligase (EC 6.3.4.3). Genes: fhs (Rsw2DRAFT_2612, C8S3I4)
  (6S)-5,6,7,8-tetrahydrofolate + formate + ATP = (6R)-10-formyltetrahydrofolate + ADP + phosphate [RHEA:20221]
Member: methylenetetrahydrofolate dehydrogenase (NADP(+)) (EC 1.5.1.5); methenyltetrahydrofolate cyclohydrolase (EC 3.5.4.9). Genes: folD (Rsw2DRAFT_2610, C8S3I2)
  (6R)-5,10-methylene-5,6,7,8-tetrahydrofolate + NADP(+) = (6R)-5,10-methenyltetrahydrofolate + NADPH [RHEA:22812]
  (6R)-5,10-methenyltetrahydrofolate + H2O = (6R)-10-formyltetrahydrofolate + H(+) [RHEA:23700]

Pathway: tetrahydrofolate interconversion (one-carbon metabolism) in Rhodobacter ferrooxidans.
